One subsystem of EMBL GEMs Stenotrophomonas chelatiphaga DSM 21508, a genome-scale metabolic model of Stenotrophomonas chelatiphaga DSM 21508: 80 reactions and 57 genes.
The model file names no subsystems; reactions are grouped by the subsystem or pathway that their identifiers have in BiGG, VMH, KEGG or MetaCyc, so a group may be only a fragment of its pathway.

1. S-Propane-1,2-diol facilitated transport
   (S)-Propane-1,2-diol [extracellular space] ⇌ (S)-Propane-1,2-diol [cytosol]
   Genes: WP_057508100.1

2. 5-dehydro-D-gluconate reductase, EC 1.1.1.69
   5-Dehydro-D-gluconate + H+ + NADPH ⇌ D-Gluconate + NADP+  (cytosol)
   Genes: WP_057507470.1

3. Arabinose-5-phosphate isomerase, EC 5.3.1.13
   D-Ribulose 5-phosphate ⇌ D-Arabinose 5-phosphate  (cytosol)

4. N-acetylmuramate 6-phosphate hydrolase, EC 4.2.1.126
   N-acetylmuramate 6-phosphate + H2O → N-Acetyl-D-glucosamine 6-phosphate + D-Lactate  (cytosol)

5. N-acetylglucosamine-6-phosphate deacetylase, EC 3.5.1.25
   N-Acetyl-D-glucosamine 6-phosphate + H2O → Acetate + D-Glucosamine 6-phosphate  (cytosol)
   Genes: WP_057509307.1

6. Adenosine hydrolase, EC 3.2.2.8
   Adenosine + H2O → Adenine + D-Ribose  (cytosol)
   Genes: WP_057508872.1

7. Ribokinase, EC 2.7.1.15
   ATP + D-Ribose → ADP + H+ + Alpha-D-Ribose 5-phosphate  (cytosol)
   Genes: WP_057507836.1

8. Phosphopentomutase, EC 5.4.2, 5.4.2.2, 5.4.2.7
   Alpha-D-Ribose 1-phosphate ⇌ Alpha-D-Ribose 5-phosphate  (cytosol)
   Genes: WP_057508397.1

9. Alcohol dehydrogenase (glycerol), EC 1.1.1.72
   D-Glyceraldehyde + H+ + NADH ⇌ Glycerol + NAD+  (cytosol)
   Genes: WP_057508427.1

10. Glycerol kinase, EC 2.7.1.30
   ATP + Glycerol → ADP + Glycerol 3-phosphate + H+  (cytosol)
   Genes: WP_057508106.1

11. Glycerol-3-phosphate dehydrogenase (NADP), EC 1.1.1.94
   Glycerol 3-phosphate + NADP+ ⇌ Dihydroxyacetone phosphate + H+ + NADPH  (cytosol)
   Genes: WP_057509227.1

12. Alkaline phosphatase, EC 3.1.3.2
   Dihydroxyacetone phosphate + H2O → Dihydroxyacetone + Phosphate  (cytosol)
   Genes: WP_057508794.1

13. Aldehyde dehydrogenase (acetaldehyde, NAD), EC 1.2.1.5
   Acetaldehyde + H2O + NAD+ → Acetate + 2 H+ + NADH  (cytosol)
   Genes: WP_057506719.1

14. Allantoate amidohydrolase, EC 3.5.3.9
   Allantoate + 2 H+ + 2 H2O → CO2 + 2 Ammonium + (-)-Ureidoglycolate  (cytosol)

15. L-fucose isomerase, EC 5.3.1.3
   D Arabinose ⇌ D-Ribulose  (cytosol)
   Genes: WP_057507342.1

16. Acetyl-CoA:butyrate-CoA transferase, EC 2.8.3.8
   Acetyl-CoA + Butyrate (n-C4:0) → Acetate + Butanoyl-CoA  (cytosol)
   Genes: WP_057508399.1 and WP_057508467.1

17. 3,5-cyclic-nucleotide phosphodiesterase
   H2O + Cyclic diguanosine monophosphate → H+ + 5-Phosphoguanylyl(3->5)guanosine  (cytosol)
   Genes: WP_057508085.1 or WP_057509194.1 or WP_057687525.1 or WP_083491898.1

18. Cytidine hydrolase, EC 3.2.2.8
   Cytidine + H2O → Cytosine + D-Ribose  (cytosol)
   Genes: WP_057508872.1 or WP_057687494.1

19. 2-dehydro-3-deoxygluconokinase, EC 2.7.1.45
   2-Dehydro-3-deoxy-D-gluconate + ATP → 2-Dehydro-3-deoxy-D-gluconate 6-phosphate + ADP + H+  (cytosol)
   Genes: WP_057509003.1

20. 2,4-dihydroxyhept-2-ene-1,7-dioic acid aldolase, EC 4.1.2.52
   2,4-Dihydroxyhept-2-enedioate → Pyruvate + Succinic semialdehyde  (cytosol)

21. 2-dehydro-3-deoxy-6-phosphogalactonate aldolase, EC 4.1.2.55
   2-Dehydro-3-deoxy-D-galactonate 6-phosphate ⇌ Glyceraldehyde 3-phosphate + Pyruvate  (cytosol)
   Genes: WP_057509056.1

22. Methylisocitrate lyase, EC 4.1.3.30
   Methylisocitrate ⇌ Pyruvate + Succinate  (cytosol)
   Genes: WP_057508727.1

23. Propanoyl-CoA: succinate CoA-transferase, EC 2.8.3.1
   Propanoyl-CoA + Succinate → Propionate (n-C3:0) + Succinyl-CoA  (cytosol)
   Genes: WP_057508223.1

24. Acetate-CoA ligase (ADP-forming), EC 6.2.1.13
   ATP + CoA + Propionate (n-C3:0) → ADP + Phosphate + Propanoyl-CoA  (cytosol)
   Genes: WP_057507018.1 or WP_057507083.1

25. 2-methylcitrate synthase, EC 2.3.3.5
   H2O + Oxaloacetate + Propanoyl-CoA → 2-Methylcitrate + CoA + H+  (cytosol)
   Genes: WP_057508728.1

26. 2-methylcitrate dehydratase, EC 4.2.1.79
   2-Methylcitrate → Cis-2-Methylaconitate + H2O  (cytosol)

27. 2-methylisocitrate dehydratase, EC 4.2.1.99
   Cis-2-Methylaconitate + H2O ⇌ Methylisocitrate  (cytosol)
   Genes: WP_057508738.1 or WP_057687520.1 or WP_057687523.1

28. D(-)-tartrate dehydratase, EC 4.2.1.81
   D-tartrate → H2O + Oxaloacetate  (cytosol)
   Genes: WP_057507915.1

29. Formyl-CoA Transferase, EC 2.8.3.16
   Formyl-CoA + Oxalate ⇌ Formate + Oxalyl-CoA  (cytosol)
   Genes: WP_057508570.1

30. Galactonate dehydratase, EC 4.2.1.6
   D-Galactonate → 2-Dehydro-3-deoxy-D-galactonate + H2O  (cytosol)
   Genes: WP_057509055.1 or WP_057509056.1

31. 2-dehydro-3-deoxygalactonokinase, EC 2.7.1.58
   2-Dehydro-3-deoxy-D-galactonate + ATP → 2-Dehydro-3-deoxy-D-galactonate 6-phosphate + ADP + H+  (cytosol)
   Genes: WP_057509053.1

32. Hexokinase (D-mannose:ATP), EC 2.7.1.7
   ATP + D-Mannose → ADP + H+ + D-Mannose 6-phosphate  (cytosol)

33. Mannose-6-phosphate isomerase, EC 5.3.1.8
   D-Mannose 6-phosphate ⇌ D-Fructose 6-phosphate  (cytosol)

34. Phosphomannomutase, EC 5.4.2.8
   D-Mannose 1-phosphate ⇌ D-Mannose 6-phosphate  (cytosol)
   Genes: WP_057508397.1 or WP_057687434.1

35. Hydroxypyruvate isomerase, EC 5.3.1.22
   Hydroxypyruvate ⇌ 2-Hydroxy-3-oxopropanoate  (cytosol)
   Genes: WP_057509069.1

36. Tartronate semialdehyde reductase, EC 1.1.1.60
   2-Hydroxy-3-oxopropanoate + H+ + NADH ⇌ (R)-Glycerate + NAD+  (cytosol)

37. Hydroxypyruvate reductase (NADH), EC 1.1.1.81
   H+ + Hydroxypyruvate + NADH → (R)-Glycerate + NAD+  (cytosol)
   Genes: WP_057509293.1

38. Acetyl-CoA:hexanoate-CoA transferase, EC 2.8.3.8
   Acetyl-CoA + Hexanoate (n-C6:0) → Acetate + Hexanoyl-CoA (n-C6:0CoA)  (cytosol)
   Genes: WP_057508399.1 and WP_057508467.1

39. Ketoinositol reductase
   Myo-Inositol + NADP+ ⇌ H+ + NADPH + 2-Inosose  (cytosol)
   Genes: WP_057509063.1

40. B-galactosidase, EC 3.2.1.23
   H2O + Lactose → D-Galactose + D-Glucose  (cytosol)
   Genes: WP_057508205.1

41. Galactokinase, EC 2.7.1.6
   ATP + D-Galactose ⇌ ADP + Alpha-D-Galactose 1-phosphate + H+  (cytosol)

42. UDPglucose--hexose-1-phosphate uridylyltransferase, EC 2.7.7.12
   Alpha-D-Galactose 1-phosphate + UDPglucose ⇌ D-Glucose 1-phosphate + UDPgalactose  (cytosol)

43. Phosphoglucomutase, EC 5.4.2.5
   D-Glucose 1-phosphate ⇌ D-Glucose 6-phosphate  (cytosol)
   Genes: WP_057507901.1 or WP_057508397.1

44. Alpha,alpha-trehalose-phosphate synthase (UDP-forming), EC 2.4.1.15
   D-Glucose 6-phosphate + UDPglucose → H+ + Alpha,alpha'-Trehalose 6-phosphate + UDP  (cytosol)
   Genes: WP_057506895.1

45. Trehalose-phosphatase, EC 3.1.3.12
   H2O + Alpha,alpha'-Trehalose 6-phosphate → Phosphate + Trehalose  (cytosol)
   Genes: WP_057506893.1 or WP_057506895.1

46. Maltose trehalose isomerase, EC 5.4.99.16
   Trehalose ⇌ Maltose  (cytosol)

47. Amylomaltase (maltotriose), EC 2.4.1.25
   Maltose + Maltotriose → D-Glucose + Maltotetraose  (cytosol)
   Genes: WP_057507672.1

48. Xylose isomerase, EC 5.3.1.5
   D-Glucose ⇌ D-Fructose  (cytosol)
   Genes: WP_057508164.1

49. Hexokinase (D-fructose:ATP), EC 2.7.1.4
   ATP + D-Fructose → ADP + D-Fructose 6-phosphate + H+  (cytosol)
   Genes: WP_057508915.1

50. Amylomaltase (maltotetraose), EC 2.4.1.25
   Maltose + Maltotetraose → D-Glucose + Maltopentaose  (cytosol)
   Genes: WP_057507672.1

51. Amylomaltase (maltopentaose), EC 2.4.1.25
   Maltose + Maltopentaose → D-Glucose + Maltohexaose  (cytosol)
   Genes: WP_057507672.1

52. Amylomaltase (maltohexaose), EC 2.4.1.25
   Maltose + Maltohexaose → D-Glucose + Maltoheptaose  (cytosol)
   Genes: WP_057507672.1

53. Maltodextrin glucosidase (maltoheptaose), EC 3.2.1.20
   H2O + Maltoheptaose → D-Glucose + Maltohexaose  (cytosol)
   Genes: WP_057507037.1

54. Maltodextrin glucosidase (maltohexaose), EC 3.2.1.20
   H2O + Maltohexaose → D-Glucose + Maltopentaose  (cytosol)
   Genes: WP_057507037.1

55. Maltodextrin glucosidase (maltopentaose), EC 3.2.1.74
   H2O + Maltopentaose → D-Glucose + Maltotetraose  (cytosol)
   Genes: WP_057507037.1

56. Maltodextrin glucosidase (maltotetraose)
   H2O + Maltotetraose → D-Glucose + Maltotriose  (cytosol)
   Genes: WP_057507037.1

57. Maltodextrin glucosidase (maltotriose), EC 3.2.1.20
   H2O + Maltotriose → D-Glucose + Maltose  (cytosol)
   Genes: WP_057507037.1

58. Maltooligosyltrehalose synthase (maltotetraose)
   Maltotetraose → Maltosyltrehalose  (cytosol)

59. Maltooligosyltrehalose trehalohydrolase (maltosyltrehalose)
   H2O + Maltosyltrehalose → Maltose + Trehalose  (cytosol)
   Genes: WP_057507673.1

60. Maltooligosyltrehalose synthase (maltopentaose)
   Maltopentaose → Maltotriosyltrehalose  (cytosol)

61. Maltooligosyltrehalose trehalohydrolase (maltotriosyltrehalose)
   H2O + Maltotriosyltrehalose → Maltotriose + Trehalose  (cytosol)
   Genes: WP_057507673.1

62. Maltooligosyltrehalose synthase (maltohexaose)
   Maltohexaose → Maltotetraosyltrehalose  (cytosol)

63. Maltooligosyltrehalose trehalohydrolase (maltotetraosyltrehalose)
   H2O + Maltotetraosyltrehalose → Maltotetraose + Trehalose  (cytosol)
   Genes: WP_057507673.1

64. Maltooligosyltrehalose synthase (maltoheptaose)
   Maltoheptaose → Maltopentaosyltrehalose  (cytosol)

65. Maltooligosyltrehalose trehalohydrolase (maltopentaosyltrehalose)
   H2O + Maltopentaosyltrehalose → Maltopentaose + Trehalose  (cytosol)
   Genes: WP_057507673.1

66. UDPglucose 4-epimerase, EC 5.1.3.2
   UDPglucose ⇌ UDPgalactose  (cytosol)
   Genes: WP_057506692.1 or WP_057506720.1

67. B-galactosidase, EC 3.2.1.23
   H2O + Lactose → D-Galactose + D-Glucose  (periplasm)
   Genes: WP_057507620.1 or WP_057508205.1

68. Lactaldehyde dehydrogenase, EC 1.2.1.22
   H2O + L-Lactaldehyde + NAD+ → 2 H+ + L-Lactate + NADH  (cytosol)
   Genes: WP_057508427.1

69. Malate decarboxylating oxidoreductase (decarboxylating), EC 1.1.1.83
   D-Malate + NAD+ → CO2 + NADH + Pyruvate  (cytosol)
   Genes: WP_057508507.1

70. Phosphoglycolate phosphatase, EC 3.1.3.18
   2-Phosphoglycolate + H2O → Glycolate + Phosphate  (cytosol)
   Genes: WP_057507901.1 or WP_057507906.1 or WP_057687356.1

71. Sucrose hydrolyzing enzyme, EC 3.2.1.48
   H2O + Sucrose → D-Fructose + D-Glucose  (cytosol)
   Genes: WP_057507037.1

72. Alpha,alpha-trehalase (periplasm), EC 3.2.1.28
   H2O + Trehalose → 2 D-Glucose  (periplasm)
   Genes: WP_057507494.1

73. Uridine hydrolase, EC 3.2.2.3
   H2O + Uridine → D-Ribose + Uracil  (cytosol)
   Genes: WP_057508872.1 or WP_057687494.1

74. 3-methyl-2-oxopentanoate dehydrogenase (ferredoxin)
   (S)-3-Methyl-2-oxopentanoate + CoA + Ferredoxin (oxidized form 4:2) ⇌ CO2 + H+ + 2-Methylbutanoyl-CoA + Ferredoxin (reduced form 4:2)  (cytosol)

75. Xylose isomerase, EC 5.3.1.5
   D-Xylose ⇌ D-Xylulose  (cytosol)
   Genes: WP_057508164.1

76. Xylulokinase, EC 2.7.1.17
   ATP + D-Xylulose → ADP + H+ + D-Xylulose 5-phosphate  (cytosol)
   Genes: WP_083491975.1

77. Gamma-glutamyl-gamma aminobutyric acid dehydrogenase, EC 1.2.1.-
   Gamma-glutamyl-gamma-butyraldehyde + H2O + NADP+ ⇌ Gamma-glutamyl-gamma aminobutyric acid + 2 H+ + NADPH  (cytosol)

78. Gamma-glutamyl-gamma-aminobutyric acid hydrolase, EC 3.5.1.94
   Gamma-glutamyl-gamma aminobutyric acid + H2O → 4-Aminobutanoate + L-Glutamate  (cytosol)
   Genes: WP_057507761.1

79. Gamma glutamyl putrescine synthase, EC 6.3.1.11
   ATP + L-Glutamate + Putrescine → ADP + Gamma-glutamyl-putrescine + H+ + Phosphate  (cytosol)
   Genes: WP_057507762.1

80. Gamma glutamyl putrescine oxidase
   Gamma-glutamyl-putrescine + H2O + O2 → Gamma-glutamyl-gamma-butyraldehyde + Hydrogen peroxide + Ammonium  (cytosol)
   Genes: WP_057507760.1

Genes: WP_057508100.1, WP_057507470.1, WP_057507018.1, WP_057507083.1, WP_057508872.1, WP_057509307.1, WP_057508427.1, WP_057506719.1, WP_057508794.1, WP_057507672.1, WP_057507342.1, WP_057508399.1, WP_057508467.1, WP_057508085.1, WP_057509194.1, WP_057687525.1, WP_083491898.1, WP_057687494.1, WP_057509053.1, WP_057509003.1, WP_057509056.1, WP_057507915.1, WP_057508570.1, WP_057509227.1, WP_057509055.1, WP_057507761.1, WP_057507760.1, WP_057507762.1, WP_057508106.1, WP_057508915.1, WP_057509069.1, WP_057509293.1, WP_057509063.1, WP_057508205.1, WP_057507620.1, WP_057508507.1, WP_057508727.1, WP_057508728.1, WP_057508738.1, WP_057687520.1, WP_057687523.1, WP_057507037.1, WP_057507673.1, WP_057507901.1, WP_057507906.1, WP_057687356.1, WP_057508397.1, WP_057687434.1, WP_057508223.1, WP_057507836.1, WP_057506893.1, WP_057506895.1, WP_057507494.1, WP_057506692.1, WP_057506720.1, WP_057508164.1, WP_083491975.1

Subsystem: Alternate Carbon Metabolism